Glycosaminoglycan biosynthesis - keratan sulfate - Mercenaria mercenaria (northern quahog)
KEGG pathway mmer00533
Organism: Mercenaria mercenaria (northern quahog) (Eukaryotes > Animals > other Protostomes > Mollusks)
Genes are placed on KEGG's reference pathway by orthology. The organism may not use every step.
Class: Metabolism > Glycan biosynthesis and metabolism

[Genes]
123540557: alpha-(1,6)-fucosyltransferase-like isoform X1 [K00717; EC 2.4.1.68]
123556946: alpha-(1,6)-fucosyltransferase-like [K00717; EC 2.4.1.68]
123526586: carbohydrate sulfotransferase 1-like [K01022; EC 2.8.2.21]
123529919: carbohydrate sulfotransferase 1-like [K01022; EC 2.8.2.21]
123534229: carbohydrate sulfotransferase 1-like [K01022; EC 2.8.2.21]
123544995: carbohydrate sulfotransferase 3-like [K01022; EC 2.8.2.21]
123555249: carbohydrate sulfotransferase 1-like [K01022; EC 2.8.2.21]
123562801: carbohydrate sulfotransferase 1-like [K01022; EC 2.8.2.21]
123558756: carbohydrate sulfotransferase 3-like [K04745; EC 2.8.2.-]
123523476: beta-1,4-galactosyltransferase 3-like [K07966; EC 2.4.1.22, 2.4.1.90, 2.4.1.38, 2.4.1.-]
123551421: beta-1,4-N-acetylgalactosaminyltransferase bre-4-like [K07966; EC 2.4.1.22, 2.4.1.90, 2.4.1.38, 2.4.1.-]
123532524: beta-1,4-N-acetylgalactosaminyltransferase bre-4-like isoform X1 [K07968; EC 2.4.1.90, 2.4.1.38, 2.4.1.-]
123562190: beta-1,4-galactosyltransferase 4 [K07969; EC 2.4.1.90, 2.4.1.275, 2.4.1.-]
